Lanosterol biosynthesis in Picathartes gymnocephalus

Class: Terpene metabolism. Proteins placed by automatic annotation (unreviewed entries).

Sub-pathway: lanosterol from farnesyl diphosphate
Step 1 of 3: squalene synthase (EC 2.5.1.21). Genes: Fdft1 (PICGYM_R10112, A0A851BNY5)
  2 (2E,6E)-farnesyl diphosphate + NADH + H(+) = squalene + 2 diphosphate + NAD(+) [RHEA:32299]
  2 (2E,6E)-farnesyl diphosphate + NADPH + H(+) = squalene + 2 diphosphate + NADP(+) [RHEA:32295]
  presqualene diphosphate + NADPH + H(+) = squalene + diphosphate + NADP(+) [RHEA:22232]
  2 (2E,6E)-farnesyl diphosphate = presqualene diphosphate + diphosphate [RHEA:22672]
  presqualene diphosphate + NADH + H(+) = squalene + diphosphate + NAD(+) [RHEA:22228]
Step 2 of 3: squalene monooxygenase (EC 1.14.14.17). Genes: Sqle (PICGYM_R08480, A0A851BUZ2)
  squalene + reduced [NADPH--hemoprotein reductase] + O2 = (S)-2,3-epoxysqualene + oxidized [NADPH--hemoprotein reductase] + H2O + H(+) [RHEA:25282]
